Organism: Haloplanus vescus. Proteins placed by automatic annotation (unreviewed entries).

Other members. Genes: SAMN04488065_0738 (A0A1H3WDV4), SAMN04488065_0737 (A0A1H3WE94)

Pathway: poly-(R)-3-hydroxybutanoate biosynthesis (biopolymer metabolism) in Haloplanus vescus.
